Ligand: NECTIN3
Organism: Macaca mulatta

Receptors in cell-cell communication lists:
- CADM1: listed by ConnectomeDB2025; inferred from the human pair; PMID 22703826
- CADM3: listed by ConnectomeDB2025; inferred from the human pair; PMID 15741237
- NECTIN1: listed by ConnectomeDB2025; inferred from the human pair; PMID 11544254, 12011057